A KEGG organism pathway
Organism: Xanthomonas campestris pv. campestris ATCC 33913 (Prokaryotes > Bacteria > other Gammaproteobacteria > Xanthomonas)
The steps and any description are KEGG's general ones. This genome's genes are matched to them by orthology.

Reaction sequence 1 (genes listed for only part of it)
(1) GTP => Formamidopyrimidine nucleoside triphosphate. GTP + H2O <=> Formamidopyrimidine nucleoside triphosphate (R00428, EC 3.5.4.16). Catalysed by GTP cyclohydrolase IA: folE (XCC4166); GTP cyclohydrolase IB: XCC1764.
(2) Formamidopyrimidine nucleoside triphosphate => 2,5-Diaminopyrimidine nucleoside triphosphate. Formamidopyrimidine nucleoside triphosphate + H2O <=> 2,5-Diaminopyrimidine nucleoside triphosphate + Formate (R05046, EC 3.5.4.16). Catalysed by GTP cyclohydrolase IA: folE; GTP cyclohydrolase IB: XCC1764.
(3) 2,5-Diaminopyrimidine nucleoside triphosphate <=> 2,5-Diamino-6-(5'-triphosphoryl-3',4'-trihydroxy-2'-oxopentyl)-amino-4-oxopyrimidine (R05048, EC 3.5.4.16). Catalysed by GTP cyclohydrolase IA: folE; GTP cyclohydrolase IB: XCC1764.
(4) 2,5-Diamino-6-(5'-triphosphoryl-3',4'-trihydroxy-2'-oxopentyl)-amino-4-oxopyrimidine => 7,8-Dihydroneopterin 3'-triphosphate. 7,8-Dihydroneopterin 3'-triphosphate + H2O <=> 2,5-Diamino-6-(5'-triphosphoryl-3',4'-trihydroxy-2'-oxopentyl)-amino-4-oxopyrimidine (R04639, EC 3.5.4.16). Catalysed by GTP cyclohydrolase IA: folE; GTP cyclohydrolase IB: XCC1764.
(5) 7,8-Dihydroneopterin 3'-triphosphate => Dihydroneopterin phosphate. Reaction R04638. No gene is listed for this step.
(6) Dihydroneopterin phosphate => 7,8-Dihydroneopterin. Reaction R04621. No gene is listed for this step.
* Alternative to steps 5-6: 7,8-Dihydroneopterin 3'-triphosphate => 7,8-Dihydroneopterin. 7,8-Dihydroneopterin 3'-triphosphate + 3 H2O <=> 7,8-Dihydroneopterin + 3 Orthophosphate (R04620, EC 3.1.3.1). Catalysed by alkaline phosphatase: phoA (XCC2597); alkaline phosphatase D: XCC4042.
(7) 7,8-Dihydroneopterin => 6-(Hydroxymethyl)-7,8-dihydropterin. 7,8-Dihydroneopterin <=> Glycolaldehyde + 6-(Hydroxymethyl)-7,8-dihydropterin (R03504, EC 4.1.2.25). Catalysed by 7,8-dihydroneopterin aldolase/epimerase/oxygenase: folB (XCC3815).
(8) 6-(Hydroxymethyl)-7,8-dihydropterin => 6-Hydroxymethyl-7,8-dihydropterin diphosphate. ATP + 6-(Hydroxymethyl)-7,8-dihydropterin <=> AMP + 6-Hydroxymethyl-7,8-dihydropterin diphosphate (R03503, EC 2.7.6.3). Catalysed by 2-amino-4-hydroxy-6-hydroxymethyldihydropteridine diphosphokinase: XCC1767, folK (XCC3433).
(9) From the product of step 7: 6-(Hydroxymethyl)-7,8-dihydropterin => Dihydropteroate. 6-(Hydroxymethyl)-7,8-dihydropterin + 4-Aminobenzoate <=> Dihydropteroate + H2O (R03066, EC 2.5.1.15). Catalysed by dihydropteroate synthase: folP (XCC1714).
(10) From the product of step 8: 6-Hydroxymethyl-7,8-dihydropterin diphosphate => Dihydropteroate. 6-Hydroxymethyl-7,8-dihydropterin diphosphate + 4-Aminobenzoate <=> Diphosphate + Dihydropteroate (R03067, EC 2.5.1.15). Catalysed by dihydropteroate synthase: folP.
(11) Dihydropteroate => Dihydrofolate. ATP + Dihydropteroate + L-Glutamate <=> ADP + Orthophosphate + Dihydrofolate (R02237, EC 6.3.2.12, 6.3.2.17). Catalysed by dihydrofolate synthase / folylpolyglutamate synthase: folC (XCC0950).
(12) Dihydrofolate <=> Tetrahydrofolate. Tetrahydrofolate + NAD+ <=> Dihydrofolate + NADH + H+ (R00936, EC 1.5.1.3). Catalysed by dihydrofolate reductase: folA (XCC0788). Alternatively: Tetrahydrofolate + NADP+ <=> Dihydrofolate + NADPH + H+ (R00939, EC 1.5.1.3). Catalysed by dihydrofolate reductase: folA.

Reaction sequence 2
(1) GTP => Formamidopyrimidine nucleoside triphosphate. Reaction R00428 (folE, XCC1764), as in step 1 of reaction sequence 1.
(2) Formamidopyrimidine nucleoside triphosphate => 2,5-Diaminopyrimidine nucleoside triphosphate. Reaction R05046 (folE, XCC1764), as in step 2 of reaction sequence 1.
(3) 2,5-Diaminopyrimidine nucleoside triphosphate => 2,5-Diamino-6-(5'-triphosphoryl-3',4'-trihydroxy-2'-oxopentyl)-amino-4-oxopyrimidine. Reaction R05048 (folE, XCC1764), as in step 3 of reaction sequence 1.
(4) 2,5-Diamino-6-(5'-triphosphoryl-3',4'-trihydroxy-2'-oxopentyl)-amino-4-oxopyrimidine => 7,8-Dihydroneopterin 3'-triphosphate. Reaction R04639 (folE, XCC1764), as in step 4 of reaction sequence 1.
(5) 7,8-Dihydroneopterin 3'-triphosphate => 6-Carboxy-5,6,7,8-tetrahydropterin. 7,8-Dihydroneopterin 3'-triphosphate + H2O <=> 6-Carboxy-5,6,7,8-tetrahydropterin + Acetaldehyde + Triphosphate (R09959, EC 4.1.2.50). Catalysed by 6-pyruvoyltetrahydropterin/6-carboxytetrahydropterin synthase: ptps (XCC0589).
(6) 6-Carboxy-5,6,7,8-tetrahydropterin => 7-Carboxy-7-carbaguanine. 6-Carboxy-5,6,7,8-tetrahydropterin <=> 7-Carboxy-7-carbaguanine + Ammonia (R10002, EC 4.3.99.3). Catalysed by 7-carboxy-7-deazaguanine synthase: XCC3015.
(7) 7-Carboxy-7-carbaguanine => 7-Cyano-7-carbaguanine. 2 ATP + Ammonia + 7-Carboxy-7-carbaguanine <=> 2 AMP + 2 Diphosphate + 7-Cyano-7-carbaguanine (R09978, EC 6.3.4.20). Catalysed by 7-cyano-7-deazaguanine synthase: exsB (XCC3014).
(8) 7-Cyano-7-carbaguanine => 7-Aminomethyl-7-carbaguanine. 7-Aminomethyl-7-carbaguanine + 2 NADP+ <=> 7-Cyano-7-carbaguanine + 2 NADPH + 2 H+ (R07605, EC 1.7.1.13). Catalysed by 7-cyano-7-deazaguanine reductase: XCC3785.

Reaction sequence 3
(1) GTP => (8S)-3',8-Cyclo-7,8-dihydroguanosine 5'-triphosphate. GTP + S-Adenosyl-L-methionine + Reduced acceptor <=> (8S)-3',8-Cyclo-7,8-dihydroguanosine 5'-triphosphate + 5'-Deoxyadenosine + L-Methionine + Acceptor (R09394, EC 4.1.99.22). Catalysed by GTP 3',8-cyclase: moaA (XCC0995).
(2) (8S)-3',8-Cyclo-7,8-dihydroguanosine 5'-triphosphate => Precursor Z. (8S)-3',8-Cyclo-7,8-dihydroguanosine 5'-triphosphate + H2O <=> Precursor Z + Diphosphate (R11372, EC 4.6.1.17). Catalysed by cyclic pyranopterin monophosphate synthase: moaC (XCC0997).
(3) Precursor Z => Molybdopterin. Precursor Z + 2 Thiocarboxy-[sulfur-carrier protein] <=> Molybdopterin + 2 Sulfur-carrier protein (R09395, EC 2.8.1.12). Catalysed by molybdopterin synthase catalytic subunit: moaE (XCC0999).
(4) Molybdopterin => Adenylated molybdopterin. ATP + Molybdopterin <=> Diphosphate + Adenylated molybdopterin (R09726, EC 2.7.7.75). Catalysed by molybdopterin adenylyltransferase: moaB (XCC0865).
(5) Adenylated molybdopterin => Molybdoenzyme molybdenum cofactor. Adenylated molybdopterin + Molybdate <=> Molybdoenzyme molybdenum cofactor + AMP + H2O (R09735, EC 2.10.1.1). Catalysed by molybdopterin molybdotransferase: moeA (XCC1988), moeA (XCC2000).

Further reactions
* GTP => 2,5-Diamino-6-(5-phospho-D-ribosylamino)pyrimidin-4(3H)-one. GTP + 4 H2O <=> Formate + 2,5-Diamino-6-(5-phospho-D-ribosylamino)pyrimidin-4(3H)-one + 2 Orthophosphate (R00425, EC 3.5.4.25). Catalysed by GTP cyclohydrolase II: ribA (XCC3740); 3,4-dihydroxy 2-butanone 4-phosphate synthase / GTP cyclohydrolase II: ribA (XCC0696).
* 7,8-Dihydroneopterin 3'-triphosphate => 6-Pyruvoyltetrahydropterin. 7,8-Dihydroneopterin 3'-triphosphate <=> 6-Pyruvoyltetrahydropterin + Triphosphate (R04286, EC 4.2.3.12). Catalysed by 6-pyruvoyltetrahydropterin/6-carboxytetrahydropterin synthase: ptps.
* 7,8-Dihydroneopterin => 7,8-Dihydroxanthopterin. 7,8-Dihydroneopterin + Oxygen <=> 7,8-Dihydroxanthopterin + Formate + Glycolaldehyde (R11037, EC 1.13.11.81). Catalysed by 7,8-dihydroneopterin aldolase/epimerase/oxygenase: folB.
* 7,8-Dihydroneopterin <=> 7,8-Dihydromonapterin (R11073, EC 5.1.99.8). Catalysed by 7,8-dihydroneopterin aldolase/epimerase/oxygenase: folB.
* Dihydrofolate <=> Folate. Dihydrofolate + NAD+ <=> Folate + NADH + H+ (R02235, EC 1.5.1.3). Catalysed by dihydrofolate reductase: folA.
* Folate => Tetrahydrofolate. Tetrahydrofolate + 2 NAD+ <=> Folate + 2 NADH + 2 H+ (R00937, EC 1.5.1.3). Catalysed by dihydrofolate reductase: folA.
* Tetrahydrofolate <=> THF-L-glutamate. ATP + Tetrahydrofolate + L-Glutamate <=> ADP + Orthophosphate + THF-L-glutamate (R00942, EC 6.3.2.17). Catalysed by dihydrofolate synthase / folylpolyglutamate synthase: folC.
* Folate => Tetrahydrofolate. Tetrahydrofolate + 2 NADP+ <=> Folate + 2 NADPH + 2 H+ (R00940, EC 1.5.1.3). Catalysed by dihydrofolate reductase: folA.
* Dihydrofolate <=> Folate. Dihydrofolate + NADP+ <=> Folate + NADPH + H+ (R02236, EC 1.5.1.3). Catalysed by dihydrofolate reductase: folA.
* Tetrahydrobiopterin => 4a-Hydroxytetrahydrobiopterin. L-Phenylalanine + Tetrahydrobiopterin + Oxygen <=> L-Tyrosine + 4a-Hydroxytetrahydrobiopterin (R07211, EC 1.14.16.1). Catalysed by phenylalanine-4-hydroxylase: pah (XCC0156).
* 4a-Hydroxytetrahydrobiopterin => Dihydrobiopterin. 4a-Hydroxytetrahydrobiopterin <=> Dihydrobiopterin + H2O (R04734, EC 4.2.1.96). Catalysed by 4a-hydroxytetrahydrobiopterin dehydratase: phhb (XCC2080).
* 7,8-Dihydrobiopterin => Tetrahydrobiopterin. Tetrahydrobiopterin + NADP+ <=> 7,8-Dihydrobiopterin + NADPH + H+ (R11765, EC 1.5.1.3, 1.5.1.33). Catalysed by dihydrofolate reductase: folA; pteridine reductase: ptr1 (XCC3431).
* Molybdoenzyme molybdenum cofactor => Guanylyl molybdenum cofactor. Molybdoenzyme molybdenum cofactor + GTP <=> Guanylyl molybdenum cofactor + Diphosphate (R11581, EC 2.7.7.77). Catalysed by molybdenum cofactor guanylyltransferase: mobA (XCC2001).
* Molybdoenzyme molybdenum cofactor => Cytidylyl molybdenum cofactor. Molybdoenzyme molybdenum cofactor + CTP <=> Cytidylyl molybdenum cofactor + Diphosphate (R11582, EC 2.7.7.76). Catalysed by molybdenum cofactor cytidylyltransferase: XCC2725.
* Biopterin => Tetrahydrobiopterin. Tetrahydrobiopterin + 2 NADP+ <=> Biopterin + 2 NADPH + 2 H+ (R01812, EC 1.5.1.33). Catalysed by pteridine reductase: ptr1.
* Biopterin => 7,8-Dihydrobiopterin. 7,8-Dihydrobiopterin + NADP+ <=> Biopterin + NADPH + H+ (R12644, EC 1.5.1.33). Catalysed by pteridine reductase: ptr1.
* Chorismate => 4-Amino-4-deoxychorismate. Chorismate + 2 L-Glutamine + H2O <=> 4-Amino-4-deoxychorismate + 2 L-Glutamate + Ammonia (R12939, EC 2.6.1.123). Catalysed by 4-amino-4-deoxychorismate synthase (2-amino-4-deoxychorismate-forming) component I: trpE (XCC1021).
* THF-polyglutamate <=> THF-polyglutamate. ATP + THF-polyglutamate(n) + L-Glutamate <=> ADP + Orthophosphate + THF-polyglutamate(n+1) (R04241, EC 6.3.2.17). Catalysed by dihydrofolate synthase / folylpolyglutamate synthase: folC.

The pathway described above: Folate biosynthesis - Xanthomonas campestris pv. campestris ATCC 33913
KEGG pathway xcc00790
Class: Metabolism > Metabolism of cofactors and vitamins

Modules complete in this genome
* Tetrahydrofolate biosynthesis, GTP => THF (M00126)
* Molybdenum cofactor biosynthesis, GTP => molybdenum cofactor (M00880)
* PreQ1 biosynthesis, GTP => 7-Aminomethyl-7-deazaguanine (M00988)
